Protein biosynthesis > ribosome biogenesis > large ribosomal subunit (LSU) > LSU processome > pre-60S ribosomal subunit nuclear assembly > ARPF2-ARRS1 assembly complex > component ARPF2
Oryza sativa Japonica Group, MapMan bin assignment (MapMan store resource 541)

Identifier: 17.1.2.2.1.11.1
Parent bin: Protein biosynthesis > ribosome biogenesis > large ribosomal subunit (LSU) > LSU processome > pre-60S ribosomal subunit nuclear assembly > ARPF2-ARRS1 assembly complex

Genes assigned to this bin (2):
- LOC4323989 (ribosome production factor 2 homolog)
- LOC_Os05g43130
